# ZNF646
Organism: Homo sapiens
Evidence: text mining, prediction, high-throughput screens or automatic expansion of pathway diagrams; not curated as such by hand
Identifier: O15015
Protein name: Zinc finger protein 646

Text-mined or predicted regulation:
- Transcription factors without a cited paper, each regulates transcription of ZNF646: CTCF, E2F4, FOXP1 [PAZAR, DoRothEA confidence D]; EGR1, FOSL1, GABPA, ZNF263 [ENCODE-proximal]; ELF5, ELK1, SIX5, ZBTB11 [ReMap, DoRothEA confidence D]; ZNF592 [ARACNe-GTEx, ReMap, DoRothEA confidence C]